A KEGG organism pathway
Organism: Corynebacterium heidelbergense (Prokaryotes > Bacteria > Actinomycetota > Corynebacterium)
The steps and any description are KEGG's general ones. This genome's genes are matched to them by orthology.

## Reaction sequence 1
1. L-Glutamate => L-Glutamyl 5-phosphate. ATP + L-Glutamate <=> ADP + L-Glutamyl 5-phosphate (R00239, EC 2.7.2.11). Catalysed by glutamate 5-kinase: proB (CHEID_03320).
2. L-Glutamyl 5-phosphate => L-Glutamate 5-semialdehyde. L-Glutamate 5-semialdehyde + Orthophosphate + NADP+ <=> L-Glutamyl 5-phosphate + NADPH + H+ (R03313, EC 1.2.1.41). Catalysed by glutamate-5-semialdehyde dehydrogenase: proA (CHEID_03325).
3. L-Glutamate 5-semialdehyde <=> (S)-1-Pyrroline-5-carboxylate. L-Glutamate 5-semialdehyde <=> (S)-1-Pyrroline-5-carboxylate + H2O (R03314). Non-enzymatic.
4. (S)-1-Pyrroline-5-carboxylate <=> L-Proline. L-Proline + NADP+ <=> (S)-1-Pyrroline-5-carboxylate + NADPH + H+ (R01251, EC 1.5.1.2). Catalysed by pyrroline-5-carboxylate reductase: proC (CHEID_09380).

## Reaction sequence 2
1. L-Proline => (S)-1-Pyrroline-5-carboxylate. L-Proline + Quinone <=> (S)-1-Pyrroline-5-carboxylate + Hydroquinone (R01253, EC 1.5.5.2). Catalysed by RHH-type transcriptional regulator, proline utilization regulon repressor / proline dehydrogenase / delta 1-pyrroline-5-carboxylate dehydrogenase: putA (CHEID_02620).
2. (S)-1-Pyrroline-5-carboxylate <=> L-Glutamate 5-semialdehyde. L-Glutamate 5-semialdehyde <=> (S)-1-Pyrroline-5-carboxylate + H2O (R03314). Non-enzymatic.
3. L-Glutamate 5-semialdehyde => L-Glutamate. L-Glutamate 5-semialdehyde + NADP+ + H2O <=> L-Glutamate + NADPH + H+ (R13148, EC 1.2.1.88). Catalysed by RHH-type transcriptional regulator, proline utilization regulon repressor / proline dehydrogenase / delta 1-pyrroline-5-carboxylate dehydrogenase: putA.

## Further reactions
* (S)-1-Pyrroline-5-carboxylate <=> L-Proline. L-Proline + NAD+ <=> (S)-1-Pyrroline-5-carboxylate + NADH + H+ (R01248, EC 1.5.1.2). Catalysed by pyrroline-5-carboxylate reductase: proC.
* Creatine => Urea + Sarcosine. Creatine + H2O <=> Sarcosine + Urea (R01566, EC 3.5.3.3). Catalysed by creatinase: CHEID_09585.
* L-Glutamate 5-semialdehyde => L-Glutamate. L-Glutamate 5-semialdehyde + NAD+ + H2O <=> L-Glutamate + NADH + H+ (R00245, EC 1.2.1.88). Catalysed by RHH-type transcriptional regulator, proline utilization regulon repressor / proline dehydrogenase / delta 1-pyrroline-5-carboxylate dehydrogenase: putA.
* (S)-1-Pyrroline-5-carboxylate => L-Glutamate. (S)-1-Pyrroline-5-carboxylate + NAD+ + 2 H2O <=> L-Glutamate + NADH + H+ (R00707, EC 1.2.1.88). Catalysed by RHH-type transcriptional regulator, proline utilization regulon repressor / proline dehydrogenase / delta 1-pyrroline-5-carboxylate dehydrogenase: putA.
* L-1-Pyrroline-3-hydroxy-5-carboxylate => Hydroxyproline. Hydroxyproline + NAD+ <=> L-1-Pyrroline-3-hydroxy-5-carboxylate + NADH + H+ (R03291, EC 1.5.1.2). Catalysed by pyrroline-5-carboxylate reductase: proC.
* L-1-Pyrroline-3-hydroxy-5-carboxylate => Hydroxyproline. Hydroxyproline + NADP+ <=> L-1-Pyrroline-3-hydroxy-5-carboxylate + NADPH + H+ (R03293, EC 1.5.1.2). Catalysed by pyrroline-5-carboxylate reductase: proC.
* L-4-Hydroxyglutamate semialdehyde => L-erythro-4-Hydroxyglutamate. L-erythro-4-Hydroxyglutamate + NADH + H+ <=> L-4-Hydroxyglutamate semialdehyde + NAD+ + H2O (R05051, EC 1.2.1.88). Catalysed by RHH-type transcriptional regulator, proline utilization regulon repressor / proline dehydrogenase / delta 1-pyrroline-5-carboxylate dehydrogenase: putA.
* L-1-Pyrroline-3-hydroxy-5-carboxylate => L-erythro-4-Hydroxyglutamate. L-1-Pyrroline-3-hydroxy-5-carboxylate + NAD+ + 2 H2O <=> L-erythro-4-Hydroxyglutamate + NADH + H+ (R04444, EC 1.2.1.88). Catalysed by RHH-type transcriptional regulator, proline utilization regulon repressor / proline dehydrogenase / delta 1-pyrroline-5-carboxylate dehydrogenase: putA.
* L-1-Pyrroline-3-hydroxy-5-carboxylate => L-erythro-4-Hydroxyglutamate. L-1-Pyrroline-3-hydroxy-5-carboxylate + NADP+ + 2 H2O <=> L-erythro-4-Hydroxyglutamate + NADPH + H+ (R04445, EC 1.2.1.88). Catalysed by RHH-type transcriptional regulator, proline utilization regulon repressor / proline dehydrogenase / delta 1-pyrroline-5-carboxylate dehydrogenase: putA.

This pathway is Arginine and proline metabolism - Corynebacterium heidelbergense.
KEGG pathway chei00330
Class: Metabolism > Amino acid metabolism

## Modules complete in this genome
* Proline biosynthesis, glutamate => proline (M00015)
* Proline degradation, proline => glutamate (M00970)
